Organism: Homo sapiens

Components:
CYP24A1 (1,25-dihydroxyvitamin D(3) 24-hydroxylase, mitochondrial, UniProt Q07973)
CRYZ (Zeta-crystallin, UniProt Q08257)
PCK2 (Phosphoenolpyruvate carboxykinase [GTP], mitochondrial, UniProt Q16822)
HSD17B8 ((3R)-3-hydroxyacyl-CoA dehydrogenase, UniProt Q92506)
NIPSNAP1 (Protein NipSnap homolog 1, UniProt Q9BPW8)
IARS2 (Isoleucine--tRNA ligase, mitochondrial, UniProt Q9NSE4)

hu.MAP: huMAP3_10334.1
Evidence: machine learning method evidence used in automatic assertion (ECO:0008004)

Complex: Predicted complex CRYZ-CYP24A1-HSD17B8-IARS2 and others
Complex Portal accession: CPX-13418